Protein lipoylation via endogenous pathway in Edaphosphingomonas haloaromaticamans

Class: Protein modification. Proteins placed by automatic annotation (unreviewed entries).

Sub-pathway: protein N(6)-(lipoyl)lysine from octanoyl-[acyl-carrier-protein]
Step 1 of 2: lipoyl(octanoyl) transferase (EC 2.3.1.181). Genes: lipB (BHE75_02535, A0A1S1HEK0)
  octanoyl-[ACP] + L-lysyl-[protein] = N(6)-octanoyl-L-lysyl-[protein] + holo-[ACP] + H(+) [RHEA:17665]
Step 2 of 2: lipoyl synthase (EC 2.8.1.8). Genes: lipA (BHE75_02349, A0A1S1HFV1)
  [[Fe-S] cluster scaffold protein carrying a second [4Fe-4S](2+) cluster] + N(6)-octanoyl-L-lysyl-[protein] + 2 oxidized [2Fe-2S]-[ferredoxin] + 2 S-adenosyl-L-methionine + 4 H(+) = [[Fe-S] cluster scaffold protein] + N(6)-[(R)-dihydrolipoyl]-L-lysyl-[protein] + 4 Fe(3+) + 2 hydrogen sulfide + 2 5'-deoxyadenosine + 2 L-methionine + 2 reduced [2Fe-2S]-[ferredoxin] [RHEA:16585]
